Tetrahydrofolate biosynthesis in Kalanchoe fedtschenkoi

Class: Cofactor biosynthesis. Proteins placed by automatic annotation (unreviewed entries).

Sub-pathway: 2-amino-4-hydroxy-6-hydroxymethyl-7,8-dihydropteridine diphosphate from 7,8-dihydroneopterin triphosphate
Step 3 of 4: dihydroneopterin aldolase (EC 4.1.2.25). Genes: Kaladp0087s0186.v1.1 (A0A7N0UWD0)
  7,8-dihydroneopterin = 6-hydroxymethyl-7,8-dihydropterin + glycolaldehyde [RHEA:10540]

Sub-pathway: 4-aminobenzoate from chorismate
Step 1 of 2: aminodeoxychorismate synthase (EC 2.6.1.85). Genes: Kaladp0044s0033.v1.1 (A0A7N0TRZ5)
  chorismate + L-glutamine = 4-amino-4-deoxychorismate + L-glutamate [RHEA:11672]

Sub-pathway: 7,8-dihydrofolate from 2-amino-4-hydroxy-6-hydroxymethyl-7,8-dihydropteridine diphosphate and 4-aminobenzoate
Step 1 of 2: dihydropteroate synthase (EC 2.5.1.15); 2-amino-4-hydroxy-6-hydroxymethyldihydropteridine diphosphokinase (EC 2.7.6.3). Genes: Kaladp0024s0149.v1.1 (A0A7N0T5U1)
  (7,8-dihydropterin-6-yl)methyl diphosphate + 4-aminobenzoate = 7,8-dihydropteroate + diphosphate [RHEA:19949]
  6-hydroxymethyl-7,8-dihydropterin + ATP = (7,8-dihydropterin-6-yl)methyl diphosphate + AMP + H(+) [RHEA:11412]

Sub-pathway: 5,6,7,8-tetrahydrofolate from 7,8-dihydrofolate
Step 1 of 1: dihydrofolate reductase (EC 1.5.1.3); thymidylate synthase (EC 2.1.1.45). Genes: Kaladp0024s0960.v1.1 (A0A7N0T8U2)
  (6S)-5,6,7,8-tetrahydrofolate + NADP(+) = 7,8-dihydrofolate + NADPH + H(+) [RHEA:15009]
  dUMP + (6R)-5,10-methylene-5,6,7,8-tetrahydrofolate = 7,8-dihydrofolate + dTMP [RHEA:12104]
